MapMan bin: Protein modification > glycosylation > O-linked glycosylation > serine/threonine O-linked glycosylation > serine alpha-1,3-galactosyltransferase (SGT1)
Species: Spirodela polyrhiza
Database: MapMan bin assignment (MapMan store resource 545)
Identifier: 18.1.2.2.4
Parent bin: Protein modification > glycosylation > O-linked glycosylation > serine/threonine O-linked glycosylation

Genes assigned to this bin (2):
- spipo13g0039500
- spipo13g0039600
